Organism: Elaeis guineensis
Source: MapMan bin assignment (PLAZA 5.0)

Genes assigned to this bin (1):
- p5.00_sc00028_p0020

MapMan bin: Phytohormone action > salicylic acid > biosynthesis > isochorismate synthase
Identifier: 11.8.1.1
Parent bin: Phytohormone action > salicylic acid > biosynthesis
